Organism: Hordeum vulgare
Source: MapMan bin assignment (PLAZA 5.0)

Genes assigned to this bin (4):
Horvu_MOREX_5H01G076100, Horvu_MOREX_6H01G086800, Horvu_MOREX_6H01G341100, Horvu_MOREX_3H01G298100

MapMan bin: Cell cycle organisation > cytokinesis > endoplasmic reticulum (ER) reorganisation > ER tubulae formation factor (RHD3/RL)
Identifier: 13.4.5.2
Parent bin: Cell cycle organisation > cytokinesis > endoplasmic reticulum (ER) reorganisation
